Gluconeogenesis in Candidatus Syntropharchaeum butanivorans

Class: Carbohydrate biosynthesis. Proteins placed by automatic annotation (unreviewed entries).

Member: fructose-bisphosphatase (EC 3.1.3.11); fructose-bisphosphate aldolase (EC 4.1.2.13). Genes: fbp (SBU_001040, A0A1F2P4L9)
  beta-D-fructose 1,6-bisphosphate + H2O = beta-D-fructose 6-phosphate + phosphate [RHEA:11064]
  beta-D-fructose 1,6-bisphosphate = D-glyceraldehyde 3-phosphate + dihydroxyacetone phosphate [RHEA:14729]
Member: pyruvate, water dikinase (EC 2.7.9.2). Genes: SBU_000318 (A0A1F2P7D1)
  pyruvate + ATP + H2O = phosphoenolpyruvate + AMP + phosphate + 2 H(+) [RHEA:11364]
Member: triose-phosphate isomerase (EC 5.3.1.1). Genes: tpiA (SBU_000940, A0A1F2P5D7)
  D-glyceraldehyde 3-phosphate = dihydroxyacetone phosphate [RHEA:18585]
